Organism: Sus scrofa

Inferred computationally, by protein orthology, from the curated human pathway; names of forms and residue numbers follow that pathway's proteins.

Steps:

Step 1. APEX1 mediates endonucleolytic cleavage at the 5' side of the AP site
Equation: APEX1:AP-dsDNA -> APEX1:SSB(AP->5'-dRP)-dsDNA
Location: nucleoplasm
Enzyme or catalyst: APEX1:AP-dsDNA, DNA endonuclease activity (active unit: APEX1)
Where:
  APEX1:AP-dsDNA = complex of APEX1, Ghost homologue of AP-dsDNA
  APEX1:SSB(AP->5'-dRP)-dsDNA = complex of Ghost homologue of SSB(AP->5'-dRP)-dsDNA, APEX1
PMID: 9804798, 9724657, 9207062, 7608159
Follows, from another pathway: Displacement of UNG glycosylase by APEX1 at the AP site; Displacement of TDG glycosylase by APEX1 at the AP site; Displacement of SMUG1 glycosylase by APEX1 at the AP site; Displacement of NTHL1 glycosylase by APEX1 at the AP site; Displacement of MBD4 glycosylase by APEX1 at the AP site; Displacement of MUTYH glycosylase by APEX1 at the AP site; Displacement of MPG glycosylase by APEX1 at the AP site
Leads on, in another pathway, to: Recruitment of POLB to the AP site; Oxidative damage to the AP site

Members (sub-pathways included) (37): ADPRS, APEX1, FEN1, LIG1, LIG3, MBD4, MPG, MUTYH, NEIL1, NEIL2, NTHL1, PARG, PARP1, PARP2, PCNA, PNKP, POLB, POLD1, POLD2, POLD3, POLD4, POLE, POLE2, POLE3, POLE4, RFC1, RFC2, RFC3, RFC4, RFC5, RPA1, RPA2, RPA3, SMUG1, TDG, UNG, XRCC1

Name of the pathway: Resolution of Abasic Sites (AP sites)
Reactome R-SSC-73933; GO: base-excision repair, gap-filling (GO:0006287)

Parent pathway: Base Excision Repair
Sub-pathways:
- Displacement of DNA glycosylase by APEX1
- Resolution of AP sites via the single-nucleotide replacement pathway
- APEX1-Independent Resolution of AP Sites via the Single Nucleotide Replacement Pathway
- Resolution of AP sites via the multiple-nucleotide patch replacement pathway

PMID: 9804798, 15556996, 9207062, 17395641, 15260972, 8978692, 9214649, 19329425, 7608159, 11440997, 16982218, 11601988, 15871698